Organism: Streptomyces roseochromogenus subsp. oscitans DS 12.976. Proteins placed by automatic annotation (unreviewed entries).

Sub-pathway: L-methionine from S-methyl-5-thio-alpha-D-ribose 1-phosphate
Step 1 of 6: S-methyl-5-thioribose-1-phosphate isomerase (EC 5.3.1.23). Genes: mtnA (M878_27535, V6K213)
  5-(methylsulfanyl)-alpha-D-ribose 1-phosphate = 5-(methylsulfanyl)-D-ribulose 1-phosphate [RHEA:19989]

Pathway: L-methionine biosynthesis via salvage pathway (amino-acid biosynthesis) in Streptomyces roseochromogenus subsp. oscitans DS 12.976.
